Gut microbiome atlas model msp_0470: Histidine metabolism
Organism: unclassified Prevotellaceae (metagenomic species pangenome msp_0470)
14 reactions.
The model file names no subsystems; reactions are grouped by the subsystem or pathway that their identifiers have in BiGG, VMH, KEGG or MetaCyc, so a group may be only a fragment of its pathway.

1. 1-(5-Phospho-D-ribosyl)-ATP:pyrophosphate phosphoribosyl-transferase, EC 2.4.2.17
   ATP + PRPP -> PPi + Phosphoribosyl-ATP  (cytosol)

2. Phosphoribosyl-ATP pyrophosphohydrolase, EC 3.6.1.31
   H2O + Phosphoribosyl-ATP -> PPi + Phosphoribosyl-AMP  (cytosol)

3. 1-(5-phospho-D-ribosyl)-AMP 1,6-hydrolase, EC 3.5.4.19
   H2O + Phosphoribosyl-AMP <-> phosphoribosylformiminoaicar-phosphate  (cytosol)

4. N-(5'-Phospho-D-ribosylformimino)-5-amino-1-, EC 5.3.1.16
   phosphoribosylformiminoaicar-phosphate <-> phosphoribulosylformimino-AICAR-phosphate  (cytosol)

5. Imidazole-glycerol-3-phosphate synthase, EC 2.4.2.-, 4.1.3.-, 4.3.2.10
   L-Glutamine + phosphoribulosylformimino-AICAR-phosphate -> L-Glutamate + H+ + D-erythro-imidazol-glycerol-phosphate + AICAR  (cytosol)

6. 5-Formiminotetrahydrofolate:L-glutamate N-formiminotransferase, EC 2.1.2.5
   L-Glutamate + 5-Formiminotetrahydrofolate <-> Tetrahydrofolate + N-Formimino-L-glutamate  (cytosol)

7. 5-Amino-2-oxopentanoate:2-oxoglutarate aminotransferase, EC 2.6.1.9
   2-Oxoglutarate + L-histidinol-phosphate <-> L-Glutamate + imidazole acetol-phosphate  (cytosol)

8. D-erythro-1-(Imidazol-4-yl)glycerol 3-phosphate hydro-lyase, EC 4.2.1.19
   D-erythro-imidazol-glycerol-phosphate -> H2O + imidazole acetol-phosphate  (cytosol)

9. 4-imidazolone-5-propanoate amidohydrolase, EC 3.5.2.7
   H2O + 4-Imidazolone-5-propanoate -> N-Formimino-L-glutamate  (cytosol)

10. L-Histidinol-phosphate phosphohydrolase, EC 3.1.3.15
   H2O + L-histidinol-phosphate -> Phosphate + H+ + L-Histidinol  (cytosol)

11. Imidazole acetaldehyde:NAD+ oxidoreductase, EC 1.2.1.3
   H2O + NAD + Imidazole acetaldehyde -> NADH + 2 H+ + 4-Imidazoleacetate  (cytosol)

12. L-Histidine:beta-alanine ligase (AMP-forming), EC 6.3.2.11
   ATP + beta-Alanine + L-Histidine -> PPi + AMP + Carnosine  (cytosol)

13. Nalpha-(beta-alanyl)-L-histidine hydrolase, EC 3.4.13.3, 3.4.13.20
   H2O + Carnosine <-> beta-Alanine + L-Histidine  (cytosol)

14. N(pai)-Methyl-L-histidine:beta-alanine ligase (AMP-forming), EC 3.4.13.20, 6.3.2.11
   ATP + beta-Alanine + 1-Methylhistidine -> PPi + AMP + Anserine  (cytosol)